# Arginine biosynthesis - Kluyvera intermedia
KEGG pathway kie00220
Organism: Kluyvera intermedia (Prokaryotes > Bacteria > Enterobacteria > Kluyvera)
Projected from a reference pathway through KEGG orthologs, so not all of it need apply to this organism.
Class: Metabolism > Amino acid metabolism

## Ornithine biosynthesis, glutamate => ornithine (module M00028, complete in this genome)
1. L-Glutamate => N-Acetyl-L-glutamate. Acetyl-CoA + L-Glutamate <=> CoA + N-Acetyl-L-glutamate (R00259, EC 2.3.1.1). Catalysed by amino-acid N-acetyltransferase: argA (NCTC12125_04856).
2. N-Acetyl-L-glutamate => N-Acetyl-L-glutamate 5-phosphate. ATP + N-Acetyl-L-glutamate <=> ADP + N-Acetyl-L-glutamate 5-phosphate (R02649, EC 2.7.2.8). Catalysed by acetylglutamate kinase: argB (NCTC12125_03652).
3. N-Acetyl-L-glutamate 5-phosphate => N-Acetyl-L-glutamate 5-semialdehyde. N-Acetyl-L-glutamate 5-semialdehyde + Orthophosphate + NADP+ <=> N-Acetyl-L-glutamate 5-phosphate + NADPH + H+ (R03443, EC 1.2.1.38). Catalysed by N-acetyl-gamma-glutamyl-phosphate reductase: argC (NCTC12125_03653).
4. N-Acetyl-L-glutamate 5-semialdehyde => N-Acetylornithine. N-Acetylornithine + 2-Oxoglutarate <=> N-Acetyl-L-glutamate 5-semialdehyde + L-Glutamate (R02283, EC 2.6.1.11). Catalysed by acetylornithine/N-succinyldiaminopimelate aminotransferase: argD (NCTC12125_04276).
5. N-Acetylornithine => L-Ornithine. N-Acetylornithine + H2O <=> Acetate + L-Ornithine (R00669, EC 3.5.1.16). Catalysed by acetylornithine deacetylase: argE (NCTC12125_03654).

## Arginine biosynthesis, ornithine => arginine (module M00844, complete in this genome)
1. Carbamoyl phosphate + L-Ornithine => L-Citrulline. Carbamoyl phosphate + L-Ornithine <=> Orthophosphate + L-Citrulline (R01398, EC 2.1.3.3). Catalysed by ornithine carbamoyltransferase: argI_2 (NCTC12125_03178).
2. L-Citrulline + L-Aspartate => N-(L-Arginino)succinate. ATP + L-Citrulline + L-Aspartate <=> AMP + Diphosphate + N-(L-Arginino)succinate (R01954, EC 6.3.4.5). Catalysed by argininosuccinate synthase: argG (NCTC12125_04451).
3. N-(L-Arginino)succinate => L-Arginine + Fumarate. N-(L-Arginino)succinate <=> Fumarate + L-Arginine (R01086, EC 4.3.2.1). Catalysed by argininosuccinate lyase: argH (NCTC12125_03651).

## Further reactions
* N-Acetyl-L-citrulline => L-Citrulline. N-Acetyl-L-citrulline + H2O <=> Acetate + L-Citrulline (R09107, EC 3.5.1.16). Catalysed by acetylornithine deacetylase: argE.
* Ammonia => L-Glutamine. ATP + L-Glutamate + Ammonia <=> ADP + Orthophosphate + L-Glutamine (R00253, EC 6.3.1.2). Catalysed by glutamine synthetase: glnA (NCTC12125_03724).
* L-Arginine => L-Ornithine + Urea. L-Arginine + H2O <=> L-Ornithine + Urea (R00551, EC 3.5.3.1). Catalysed by arginase: arg (NCTC12125_01356).
* Ammonia <=> Carbamoyl phosphate. ATP + Ammonia + HCO3- <=> ADP + Carbamoyl phosphate + H2O (R00150, EC 2.7.2.2). Catalysed by carbamate kinase: arcC1 (NCTC12125_03359).
* L-Glutamate <=> Ammonia. L-Glutamate + NADP+ + H2O <=> 2-Oxoglutarate + Ammonia + NADPH + H+ (R00248, EC 1.4.1.4). Catalysed by glutamate dehydrogenase (NADP+): gdhA (NCTC12125_01680).
* L-Glutamine => Ammonia. L-Glutamine + H2O <=> L-Glutamate + Ammonia (R00256, EC 3.5.1.2). Catalysed by glutaminase: glsA (NCTC12125_01279).
* Urea <=> Urea-1-carboxylate. ATP + Urea + HCO3- <=> ADP + Orthophosphate + Urea-1-carboxylate (R00774, EC 6.3.4.6). Catalysed by urea/guanidine carboxylase: accA1 (NCTC12125_02716).
* Urea-1-carboxylate => CO2. Urea-1-carboxylate + H2O <=> 2 CO2 + 2 Ammonia (R00005, EC 3.5.1.54). Catalysed by allophanate hydrolase: gatA_2 (NCTC12125_02717).
* 2-Oxoglutarate => L-Glutamate. L-Alanine + 2-Oxoglutarate <=> Pyruvate + L-Glutamate (R00258, EC 2.6.1.2). Catalysed by alanine-synthesizing transaminase: NCTC12125_00386.
* 2-Oxoglutarate => L-Glutamate. L-Aspartate + 2-Oxoglutarate <=> Oxaloacetate + L-Glutamate (R00355, EC 2.6.1.1). Catalysed by aspartate aminotransferase: aspC (NCTC12125_02027).

## Modules complete in this genome
* Ornithine biosynthesis, glutamate => ornithine (M00028)
* Arginine biosynthesis, ornithine => arginine (M00844)
